Mitsuaria_sp__H24L5A_SEED_model (LuisSoares/MMinte): Ether lipid metabolism
Organism: Mitsuaria sp. H24L5A
5 reactions and 3 genes.
The model file names no subsystems; reactions are grouped by the subsystem or pathway that their identifiers have in BiGG, VMH, KEGG or MetaCyc, so a group may be only a fragment of its pathway.

reaction | equation | compartment | EC | gene rule | PMID
rxn07266 | CDPcholine + 1-Alkyl-2-acylglycerol ⇌ CMP + H+ + 1-Radyl-2-acyl-sn-glycero-3-phosphocholine | cytosol_0 | 2.7.8.2 | fig|557855.3.peg.4743 | -
Plasmenylethanolamine ethanolamine phosphohydrolase | H2O + Plasmenylethanolamine ⇌ Phosphoethanolamine + 1-Alkenyl-2-acylglycerol | cytosol_0 | 3.1.4.3 | fig|557855.3.peg.2631 | -
rxn07261 | CMP + 2 H+ + Plasmenylethanolamine ⇌ CDPethanolamine + 1-Alkenyl-2-acylglycerol | cytosol_0 | 2.7.8.1 | fig|557855.3.peg.4637 | -
CDPethanolamine 1 alkyl 2 acylglycerol ethanolaminephosphotransferase | CDPethanolamine + 1-Alkyl-2-acylglycerol ⇌ CMP + 2 H+ + 1-Alkyl-2-acylglycerophosphoethanolamine | cytosol_0 | 2.7.8.1 | fig|557855.3.peg.4637 | -
CDP-choline:1-alkyl-2-acetylglycerol cholinephosphotransferase | CDPcholine + 1-Alkyl-2-acetyl-sn-glycerol ⇌ CMP + H+ + 2-Acetyl-1-alkyl-sn-glycero-3-phosphocholine | cytosol_0 | 2.7.8.2 | fig|557855.3.peg.4743 | -

Genes: fig|557855.3.peg.4743, fig|557855.3.peg.2631, fig|557855.3.peg.4637